Pathway: Quorum sensing - Mariprofundus aestuarium
KEGG pathway maes02024
Organism: Mariprofundus aestuarium (Prokaryotes > Bacteria > other Pseudomonadota > Mariprofundus)
Genes are placed on KEGG's reference pathway by orthology. The organism may not use every step.
Class: Cellular Processes > Cellular community - prokaryotes

Quorum sensing (QS) is a regulatory system that allows bacteria to share information about cell density and adjust gene expression accordingly. All QS bacteria produce and release chemical signal molecules called autoinducers (AIs) that increase in concentration as a function of cell density. The most commonly studied AIs belong to one of the following three categories: acylated homoserine lactones, also referred to as AI-1, used by Gram-negative bacteria; peptide signals, used by Gram-positive bacteria; and AI-2, used by both Gram-negative and Gram-positive bacteria. QS can be divided into at least 4 steps: production of AIs by the bacterial cell; release of AIs, either actively or passively, into the surrounding environment; recognition of AIs by specific receptors; and leading to changes in gene regulation once they exceed a threshold concentration. The processes controlled by QS include virulence, competence, conjugation, antibiotic production, motility, sporulation, and biofilm formation.

## Interactions and regulation (reference wiring, genes placed by orthology)
Ga0123461_1720 [ACSL]/Ga0123461_2455 [ACSL] is linked to Ga0123461_0085 [rpfC] via cis-11-Methyl-2-dodecenoic acid.
Ga0123461_0084 [rpfF] is linked to Ga0123461_0085 [rpfC] via cis-11-Methyl-2-dodecenoic acid.

## Genes
Ga0123461_0868: anthranilate synthase component 1 [K01657; EC 4.1.3.27]
Ga0123461_2378: anthranilate synthase, component I [K01657; EC 4.1.3.27]
Ga0123461_2379: anthranilate synthase, component II [K01658; EC 4.1.3.27]
Ga0123461_0210: 3-deoxy-D-arabinoheptulosonate-7-phosphate synthase [K01626; EC 2.5.1.54]
Ga0123461_0084: DSF synthase [K13816]
Ga0123461_1720: long-chain acyl-CoA synthetase [K01897; EC 6.2.1.3]
Ga0123461_2455: long-chain acyl-CoA synthetase [K01897; EC 6.2.1.3]
Ga0123461_0085: two-component system, sensor histidine kinase RpfC [K10715; EC 2.7.13.3]
Ga0123461_0759: Cyclic nucleotide-binding domain-containing protein [K10914]
Ga0123461_1011: Cyclic nucleotide-binding domain-containing protein [K10914]
Ga0123461_1139: Cyclic nucleotide-binding domain-containing protein [K10914]
Ga0123461_1617: Cyclic nucleotide-binding domain-containing protein [K10914]
Ga0123461_2214: cAMP-binding domain of CRP or a regulatory subunit of cAMP-dependent protein kinases [K10914]
Ga0123461_2269: transcriptional regulator [K10914]
Ga0123461_1837: Glycosyltransferase, catalytic subunit of cellulose synthase and poly-beta-1,6-N-acetylglucosamine synthase [K20327]
Ga0123461_1836: hypothetical protein [K20328]
Ga0123461_1657: diaminohydroxyphosphoribosylaminopyrimidine deaminase [K11752; EC 3.5.4.26, 1.1.1.193]
Ga0123461_1452: peptide/nickel transport system substrate-binding protein [K02035]
Ga0123461_1573: peptide/nickel transport system substrate-binding protein [K02035]
Ga0123461_1269: peptide/nickel transport system permease protein [K02033]
Ga0123461_2143: peptide/nickel transport system permease protein [K02033]
Ga0123461_1268: peptide/nickel transport system permease protein [K02034]
Ga0123461_2142: peptide/nickel transport system permease protein [K02034]
Ga0123461_1537: peptide/nickel transport system ATP-binding protein [K02031]
Ga0123461_1536: peptide/nickel transport system ATP-binding protein/oligopeptide transport system ATP-binding protein [K02032]
Ga0123461_2483: protein translocase subunit yidC [K03217]
Ga0123461_2465: preprotein translocase subunit SecE [K03073]
Ga0123461_0019: preprotein translocase subunit SecG [K03075]
Ga0123461_0354: protein translocase subunit secY/sec61 alpha [K03076]
Ga0123461_1587: protein translocase subunit yajC [K03210]
Ga0123461_2400: protein translocase subunit secA [K03070; EC 7.4.2.8]
Ga0123461_2075: signal recognition particle-docking protein FtsY [K03110]
Ga0123461_1226: protein translocase subunit secB [K03071]
Ga0123461_2029: signal recognition particle subunit FFH/SRP54 (srp54) [K03106; EC 3.6.5.4]
